Tetrahydrofolate interconversion in Paracoccus haematequi

Class: One-carbon metabolism. Proteins placed by automatic annotation (unreviewed entries).

Member: glycine hydroxymethyltransferase (EC 2.1.2.1); D-alanine 2-hydroxymethyltransferase (EC 2.1.2.7). Genes: glyA1 (PARHAE_02081, A0A447IN01)
  (6R)-5,10-methylene-5,6,7,8-tetrahydrofolate + glycine + H2O = (6S)-5,6,7,8-tetrahydrofolate + L-serine [RHEA:15481]
  (6R)-5,10-methylene-5,6,7,8-tetrahydrofolate + D-alanine + H2O = 2-methylserine + (6S)-5,6,7,8-tetrahydrofolate [RHEA:10064]
Member: methylenetetrahydrofolate reductase (NADH) (EC 1.5.1.54); methylenetetrahydrofolate reductase [NAD(P)H] (EC 1.5.1.20). Genes: metF (PARHAE_01731, A0A447IM02)
  (6S)-5-methyl-5,6,7,8-tetrahydrofolate + NAD(+) = (6R)-5,10-methylene-5,6,7,8-tetrahydrofolate + NADH + H(+) [RHEA:19821]
Member: formate--tetrahydrofolate ligase (EC 6.3.4.3). Genes: fhs (PARHAE_03046, A0A447IR26)
  (6S)-5,6,7,8-tetrahydrofolate + formate + ATP = (6R)-10-formyltetrahydrofolate + ADP + phosphate [RHEA:20221]
Member: methenyltetrahydrofolate cyclohydrolase (EC 3.5.4.9); methylenetetrahydrofolate dehydrogenase (NADP(+)) (EC 1.5.1.5). Genes: folD (PARHAE_00839, A0A447IJM1)
  (6R)-5,10-methenyltetrahydrofolate + H2O = (6R)-10-formyltetrahydrofolate + H(+) [RHEA:23700]
  (6R)-5,10-methylene-5,6,7,8-tetrahydrofolate + NADP(+) = (6R)-5,10-methenyltetrahydrofolate + NADPH [RHEA:22812]
